Organism: Durio zibethinus
Source: MapMan bin assignment (PLAZA 5.0)

Genes assigned to this bin (3):
- Duzib150G1179
- Duzib168G2278
- Duzib187G0991

MapMan bin: Cell cycle organisation > cell cycle control > cyclin-dependent regulation > cyclin-dependent protein kinase complex > catalytic component CDKA
Identifier: 13.1.1.2.1
Parent bin: Cell cycle organisation > cell cycle control > cyclin-dependent regulation > cyclin-dependent protein kinase complex
